Selenocysteinyl-tRNA(Sec) biosynthesis in Vibrio thalassae

Class: Aminoacyl-tRNA biosynthesis. Proteins placed by automatic annotation (unreviewed entries).

Sub-pathway: L-seryl-tRNA(Sec) from L-serine and tRNA(Sec)
Step 1 of 1: serine--tRNA ligase (EC 6.1.1.11). Genes: serS (VTH8203_00692, A0A240EEY6)
  tRNA(Ser) + L-serine + ATP = L-seryl-tRNA(Ser) + AMP + diphosphate + H(+) [RHEA:12292]
  tRNA(Sec) + L-serine + ATP = L-seryl-tRNA(Sec) + AMP + diphosphate + H(+) [RHEA:42580]
